One subsystem of 2754695.3 (emmamglass/ProbioticsAndWomensHealth), a genome-scale metabolic model of Microvirga mediterraneensis: 47 reactions and 59 genes.
The model file names no subsystems; reactions are grouped by the subsystem or pathway that their identifiers have in BiGG, VMH, KEGG or MetaCyc, so a group may be only a fragment of its pathway.
Gene identifiers with a prefix, such as moc:BB934_22995, appear to be sequence matches in KEGG and can belong to other species.

- Cobalt-precorrin 3 + S-Adenosyl-L-methionine ⇌ Cobalt-precorrin 4 + S-Adenosyl-homocysteine + H+ in the cytosol. precorrin-3B C17-methyltransferase (EC 2.1.1.131), encoded by moc:BB934_22995.
- Cobalt-precorrin 5B + S-Adenosyl-L-methionine ⇌ Cobalt-precorrin 6 + S-Adenosyl-homocysteine + H+ in the cytosol. S-Adenosyl-L-Methionine:Cobalt-Precorrin-5B (C1)-Methyltransferase (EC 2.1.1.195), encoded by fpa:FPR_29210 or fpra:CG447_11805 or moc:BB934_22970 or pth:PTH_0951 or fpr:FP2_02770.
- UroporphyrinogenIII + 2 S-Adenosyl-L-methionine ⇌ 2 S-Adenosyl-homocysteine + H+ + Precorrin 2 in the cytosol. Uroporphyrinogen Methyltransferase (EC 2.1.1.107), encoded by fmy:HO273_02705 or moc:BB934_22965 or nfa:NFA_40770.
- Precorrin 3B + S-Adenosyl-L-methionine ⇌ Precorrin 4 + S-Adenosyl-homocysteine + 2 H+ in the cytosol. S-Adenosyl-L-methionine:precorrin-3B C17-methyltransferase (EC 2.1.1.131), encoded by moc:BB934_22995.
- S-Adenosyl-L-methionine + Precorrin 4 ⇌ Precorrin 5 + S-Adenosyl-homocysteine + H+ in the cytosol. S-adenosyl-L-methionine:precorrin-4 C11 methyltransferase (EC 2.1.1.133), encoded by moc:BB934_22975.
- S-Adenosyl-L-methionine + Cobalt-precorrin 4 ⇌ Cobalt-precorrin 5 + S-Adenosyl-homocysteine in the cytosol. Precorrin-4 C11-Methyltransferase (EC 2.1.1.133), encoded by moc:BB934_22975.
- Precorrin 6B + 2 S-Adenosyl-L-methionine ⇌ Precorrin 8 + CO2 + 2 S-Adenosyl-homocysteine + 2 H+ in the cytosol. S-Adenosyl-L-Methionine:1-Precorrin-6Y C5,15-Methyltransferase (C-12-Decarboxylating) (EC 2.1.1.132), encoded by ssyi:EKG83_11620 or moc:BB934_22985.
- H2O + S-Adenosyl-L-methionine + Precorrin 5 ⇌ S-Adenosyl-homocysteine + Acetate + 2 H+ + Precorrin 6A in the cytosol. Precorrin 5 <=> Precorrin 6X (EC 2.1.1.152), encoded by mbry:B1812_16085.
- S-Adenosyl-L-methionine + Precorrin 2 ⇌ Precorrin 3A + S-Adenosyl-homocysteine + H+ in the cytosol. S-Adenosyl-L-methionine:precorrin-4 C20-methyltransferase (EC 2.1.1.130), encoded by moc:BB934_23000.
- S-Adenosyl-L-methionine + Cobalt-precorrin 2 ⇌ Cobalt-factor III + S-Adenosyl-homocysteine + H+ in the cytosol. S-adenosyl-L-methionine:cobalt-factor-II C20-methyltransferase (EC 2.1.1.151), encoded by moc:BB934_23000.
- Precorrin 3A + NADH + O2 + 2 H+ ⇌ H2O + NAD + Precorrin 3B in the cytosol. precorrin-3A,NADH:oxygen oxidoreductase (20-hydroxylating) (EC 1.14.13.83), encoded by moc:BB934_23010.
- NADP + Precorrin 6B ⇌ Precorrin 6A + NADPH + H+ in the cytosol. precorrin-6Y:NADP+ oxidoreductase (EC 1.3.1.54), encoded by moc:BB934_22990.
- 3 H+ + Precorrin 8 ⇌ Hydrogenobyrinate in the cytosol. Precorrin 8X 11,12-methylmutase (EC 5.4.1.2, 5.4.99.61), encoded by moc:BB934_23005.
- 2 H2O + 2 ATP + 2 L-Glutamine + Hydrogenobyrinate ⇌ 2 ADP + 2 Phosphate + 2 L-Glutamate + 2 H+ + Hydrogenobyrinate diamide in the cytosol. rxn06887 (EC 6.3.5.9), encoded by moc:BB934_22960.
- 4 L-Glutamine + Adenosyl cobyrinate diamide + 4 H2O + 4 ATP ⇌ Adenosylcobyric acid + 4 ADP + 4 Phosphate + 4 L-Glutamate + 4 H+ in the cytosol. adenosylcobyric acid synthase (glutamine-hydrolysing) (EC 6.3.5.10), encoded by moc:BB934_23045.
- 2 H2O + 2 ATP + 2 L-Glutamine + Cobyrinate ⇌ 2 ADP + 2 Phosphate + 2 L-Glutamate + 2 H+ + Cob(II)yrinate diamide in the cytosol. Cobyrinate:L-Glutamine Amido-Ligase (Adp-Forming) (EC 6.3.5.11), encoded by moc:BB934_22960.
- Co2+ + Hydrogenobyrinate diamide + H2O + ATP ⇌ Phosphate + Cob(II)yrinate diamide + ADP + 5 H+ in the cytosol. Hydrogenobyrinic-Acid-A,C-Diamide:Cobalt Cobalt-Ligase (Adp-Forming) (EC 6.6.1.2), encoded by moc:BB934_14260 or shn:Shewana3_4201 or moc:BB934_14265 or moc:BB934_23015.
- 1-Aminopropan-2-ol + Adenosylcobyric acid ⇌ H2O + Adenosyl cobinamide in the cytosol. adenosylcobinamide amidohydrolase (EC 3.5.1.90), encoded by sesp:BN6_28070.
- Adenosyl cobinamide + GTP ⇌ Adenosyl cobinamide phosphate + GDP + H+ in the cytosol. rxn04413 (EC 2.7.1.156), encoded by moc:BB934_08035.
- GTP + Adenosyl cobinamide phosphate ⇌ Adenosylcobinamide-GDP + PPi in the cytosol. Adenosyl cobinamide phosphate guanyltransferase (EC 2.7.7.62), encoded by moc:BB934_08035.
- alpha-Ribazole + Adenosylcobinamide-GDP ⇌ H+ + GMP + Calomide in the cytosol. Cobs (EC 2.7.8.26), encoded by moc:BB934_04270.
- Cbl + ATP ⇌ Calomide + Triphosphate in the cytosol. Atp:Cob(I)Alamin Co-Beta-Adenosyltransferase (EC 2.5.1.17), encoded by moc:BB934_09470 or moc:BB934_23040 or tto:Thethe_02117.
- Cobinamide + ATP ⇌ Triphosphate + Adenosyl cobinamide in the cytosol. ATP:cobinamide Cobeta-adenosyltransferase (EC 2.5.1.17), encoded by moc:BB934_09470 or moc:BB934_23040 or tto:Thethe_02117.
- Cob(I)yrinate diamide + ATP ⇌ Adenosyl cobyrinate diamide + Triphosphate in the cytosol. ATP:cob(I)yrinic acid-a,c-diamide Cobeta-adenosyltransferase (EC 2.5.1.17), encoded by moc:BB934_09470 or moc:BB934_23040 or tto:Thethe_02117.
- Adenosyl cobinamide + ATP ⇌ Adenosyl cobinamide phosphate + ADP + H+ in the cytosol. Adenosyl cobinamide kinase (EC 2.7.1.156), encoded by moc:BB934_08035.
- (R)-1-Aminopropan-2-yl phosphate + ATP + Adenosylcobyric acid ⇌ ADP + Phosphate + H+ + Adenosyl cobinamide phosphate in the cytosol. Adenosylcobinamide-Phosphate Synthase (EC 6.3.1.10), encoded by moc:BB934_23055 or moc:BB934_23050.
- ATP + 1-Aminopropan-2-ol + Adenosylcobyric acid ⇌ ADP + Phosphate + H+ + Adenosyl cobinamide in the cytosol. adenosylcobyric acid:(R)-1-aminopropan-2-ol ligase (ADP-forming) (EC 6.3.1.10), encoded by moc:BB934_23055 or moc:BB934_23050.
- H2O + Cobalt-precorrin 5 ⇌ H+ + Acetaldehyde + Cobalt-precorrin 5B in the cytosol. Cobalt-Precorrin5A Hydrolase (EC 3.7.1.12), encoded by moc:BB934_22980.
- Precorrin 2 + NAD ⇌ Sirohydrochlorin + NADH + 2 H+ in the cytosol. S-Adenosyl-L-methionine:uroporphyrin-III C-methyltransferase (EC 1.3.1.76), encoded by fmy:HO273_02705 or nfa:NFA_40770.
- Fe2+ + Sirohydrochlorin ⇌ Siroheme + 2 H+ in the cytosol. Sirohydrochlorin Ferrochelatase (EC 4.99.1.4), encoded by fmy:HO273_02705 or nfa:NFA_40770.
- Co2+ + Sirohydrochlorin ⇌ Cobalt-precorrin 2 + 2 H+ in the cytosol. Anaerobic Cobalt Chelatase (EC 4.99.1.3), encoded by kal:KALB_1452.
- NADPH + 2 H+ + Cobalt-precorrin 6 ⇌ Cobalt-precorrin 6B + NADP in the cytosol. precorrin-6A reductase (EC 1.3.1.54), encoded by moc:BB934_22990.
- Mg + Protoporphyrin + H2O + ATP ⇌ Mg-protoporphyrin IX + ADP + Phosphate + 3 H+ in the cytosol. Magnesium-protoporphyrin IX chelatase (EC 6.6.1.1), encoded by pdx:Psed_1493 or nno:NONO_c55210 or mka:MK0192.
- Dimethylbenzimidazole + Nicotinate ribonucleotide ⇌ alpha-Ribazole 5'-phosphate + H+ + Niacin in the cytosol. CobT (EC 2.4.2.21), encoded by bpsa:BBU_1201 or bpl:BURPS1106A_1037 or moc:BB934_04265.
- H2O + alpha-Ribazole 5'-phosphate → alpha-Ribazole + Phosphate in the cytosol. alpha-ribazole 5-phosphate phosphatase (EC 3.1.3.73), encoded by tli:Tlie_0542 or kre:GWK63_00375 or syb:TZ53_21585.
- L-Glutamate1-semialdehyde ⇌ 5-Aminolevulinate in the cytosol. (S)-4-Amino-5-oxopentanoate 4,5-aminomutase (EC 5.4.3.8), encoded by snr:SNOUR_37845 or nfa:NFA_14400.
- 2 5-Aminolevulinate → 2 H2O + H+ + Porphobilinogen in the cytosol. 5-Aminolevulinate hydro-lyase(adding 5-aminolevulinate and (EC 4.2.1.24), encoded by moc:BB934_26920 or brad:BF49_6537.
- 4 Porphobilinogen + H2O → Hydroxymethylbilane + 4 NH3 in the cytosol. (4-[2-carboxyethyl]-3-[carboxymethyl]pyrrol-2-yl)methyltransferase (hydrolysing) (EC 2.5.1.61, 4.3.1.8), encoded by moc:BB934_13620.
- Hydroxymethylbilane ⇌ H2O + UroporphyrinogenIII in the cytosol. Hydroxymethylbilane hydro-lyase(cyclizing) (EC 4.2.1.75), encoded by moc:BB934_13625 or ial:IALB_0540.
- 4 H+ + UroporphyrinogenIII → 4 CO2 + CoproporphyrinogenIII in the cytosol. Uroporphyrinogen Iii Decarboxylase (EC 4.1.1.37), encoded by moc:BB934_12795.
- CoproporphyrinogenIII + 2 S-Adenosyl-L-methionine ⇌ ProtoporphyrinogenIX + 2 5'-Deoxyadenosine + 2 CO2 + 2 L-Methionine in the cytosol. Coproporphyrinogen-Iii:S-Adenosyl-L-Methionine Oxidoreductase(Decarboxylating) (EC 1.3.98.3, 1.3.99.22), encoded by tro:trd_1436 or ddt:AAY81_05940 or azc:AZC_4652.
- O2 + 2 H+ + CoproporphyrinogenIII → 2 H2O + 2 CO2 + ProtoporphyrinogenIX in the cytosol. Coproporphyrinogen Iii Oxidase (EC 1.3.3.3), encoded by moc:BB934_18080.
- O2 + 4 H+ + 4 Fe2+ ⇌ 4 fe3 + 2 H2O in the cytosol. Ferroxidase, Iron Ii:Oxygen Oxidoreductase (EC 1.16.3.1), encoded by moc:BB934_06960 or malu:KU6B_38620 or mmas:MYMAC_001868.
- Cobalt-precorrin 8 ⇌ Cobyrinate + H+ in the cytosol. precorrin-8X methylmutase (EC 5.4.1.2, 5.4.99.60), encoded by moc:BB934_23005.
- UroporphyrinogenI + 4 H+ → CoproporphyrinogenI + 4 CO2 in the cytosol. RXN-10642 (EC 4.1.1.37), encoded by moc:BB934_12795.
- Protoporphyrin + Fe2+ ⇌ Heme + 2 H+ in the cytosol. FCLT (EC 4.99.1.1), encoded by moc:BB934_09120.
- Heme + Farnesyldiphosphate + H2O ⇌ hemeO + PPi + H+ in the cytosol. Heme O Biosynthesis (EC 2.5.1.-), encoded by moc:BB934_06010.

Genes: moc:BB934_14260, shn:Shewana3_4201, moc:BB934_14265, moc:BB934_23015, fpa:FPR_29210, fpra:CG447_11805, moc:BB934_22970, pth:PTH_0951, fpr:FP2_02770, fmy:HO273_02705, nfa:NFA_40770, moc:BB934_22965, moc:BB934_23045, moc:BB934_08035, sesp:BN6_28070, moc:BB934_22995, pdx:Psed_1493, nno:NONO_c55210, mka:MK0192, moc:BB934_22975, ssyi:EKG83_11620, moc:BB934_22985, bpsa:BBU_1201, bpl:BURPS1106A_1037, moc:BB934_04265, tli:Tlie_0542, kre:GWK63_00375, syb:TZ53_21585, moc:BB934_22990, snr:SNOUR_37845, nfa:NFA_14400, moc:BB934_23010, moc:BB934_22980, moc:BB934_23055, moc:BB934_23050, tro:trd_1436, ddt:AAY81_05940, azc:AZC_4652, moc:BB934_18080, moc:BB934_06960, malu:KU6B_38620, mmas:MYMAC_001868, moc:BB934_06010, moc:BB934_09470, moc:BB934_23040, tto:Thethe_02117, moc:BB934_23005, moc:BB934_12795, moc:BB934_13620, moc:BB934_09120, mbry:B1812_16085, moc:BB934_26920, brad:BF49_6537, moc:BB934_13625, ial:IALB_0540, kal:KALB_1452, moc:BB934_23000, moc:BB934_22960, moc:BB934_04270

Subsystem: Porphyrin and chlorophyll metabolism